# Protein modification > phosphorylation > protein aspartate phosphatase superfamily > FCP phosphatase families > subcluster G phosphatase

Organism: Chenopodium quinoa
Source: MapMan bin assignment (MapMan store resource 546)

Genes assigned to this bin (4):
aur62002662-ra, aur62015014-ra, aur62029099-ra, aur62042758-ra

Identifier: 18.4.26.1.4
Parent bin: Protein modification > phosphorylation > protein aspartate phosphatase superfamily > FCP phosphatase families
